Terpenoid biosynthesis in Aaosphaeria arxii CBS 175.79

Class: Secondary metabolite biosynthesis. Proteins placed by automatic annotation (unreviewed entries).

Member: 4-hydroxybenzoate polyprenyltransferase (EC 2.5.1.39). Genes: BU24DRAFT_350371 (A0A6A5XLI3)
  an all-trans-polyprenyl diphosphate + 4-hydroxybenzoate = a 4-hydroxy-3-(all-trans-polyprenyl)benzoate + diphosphate [RHEA:44504]
Other members. Genes: BU24DRAFT_493056 (A0A6A5XNF7)
